Bacterial cellulose biosynthesis in Mixta tenebrionis

Class: Glycan metabolism. Proteins placed by automatic annotation (unreviewed entries).

Member: cellulose synthase (UDP-forming) (EC 2.4.1.12). Genes: bcsA (FKM52_11220, A0A506V8B1)
  [(1->4)-beta-D-glucosyl](n) + UDP-alpha-D-glucose = [(1->4)-beta-D-glucosyl](n+1) + UDP + H(+) [RHEA:19929]
Other members. Genes: bcsC (FKM52_11235, A0A506V8A9), bcsB (FKM52_11225, A0A506V8S0)
